A KEGG organism pathway
Organism: Methylobacterium brachiatum (Prokaryotes > Bacteria > Alphaproteobacteria > Methylobacterium)
Projected from a reference pathway through KEGG orthologs, so not all of it need apply to this organism.
Only part of this genome's gene assignments is listed here.

## Reactions
- 2,3,4,5-Tetrahydrodipicolinate => N-Succinyl-2-L-amino-6-oxoheptanedioate. Succinyl-CoA + 2,3,4,5-Tetrahydrodipicolinate + H2O <=> CoA + N-Succinyl-2-L-amino-6-oxoheptanedioate (R04365, EC 2.3.1.117). Catalysed by 2,3,4,5-tetrahydropyridine-2,6-dicarboxylate N-succinyltransferase: dapD (EBB05_21640).

The pathway described above: Lysine biosynthesis - Methylobacterium brachiatum
KEGG pathway mbrc00300
Class: Metabolism > Amino acid metabolism

## Modules complete in this genome
- Lysine biosynthesis, succinyl-DAP pathway, aspartate => lysine (M00016)
